Organism: Oryza meridionalis
Source: OmeridionalisCyc enzyme list, placed on PMN pathways by enzyme name (computationally predicted pathway/genome database)

Reactions in order:
1. pseudouridine + ATP => H+ + pseudouridine 5'-phosphate + ADP (EC 2.7.1.83)
   enzyme: pseudouridine kinase, encoded by OMERI05G05300
2. H2O + pseudouridine 5'-phosphate => D-ribofuranose 5-phosphate + uracil (EC 4.2.1.70)
   enzyme: pseudouridine-5'-phosphate glycosidase, encoded by OMERI02G26480, OMERI08G16460

Genes (3): OMERI05G05300, OMERI02G26480, OMERI08G16460

The pathway described above is: pseudouridine degradation

Identifier: PWY-6019
Pathway class: Purine Nucleotide Degradation
Evidence in the reference record: computational

Summary (from the reference record of this pathway):
A bewildering number of post-transcriptional modifications are introduced into cellular RNAs by different enzymes [PMID 12581659]. The most abundant post-transcriptional nucleobase modification in cellular RNAs is the isomerization of uridine to pseudouridine, which is carried out by the enzyme pseudouridine synthase in a reaction that does not require any cofactors. In pseudouridine uracil is bound to the to ribose through C5 rather than through N1 as is the case for uridine. The synthase severs the normal glycosidic C-N bond of uridine, flips the uracil moiety along its N3-C6 axis, and forms a glycosidic C-C bond with C5. Pseudouridine is one of few molecules that have a glycosidic C-C bond.

Pseudouridine synthases belong to four different families, which are represented in Escherichia coli by the truA, truB, rluA and rsuA. The only sequence element that is absolutely conserved among the four families of enzymes is a catalytic aspartic acid [PMID 9425056, 11720289, 10428788].

Pseudouridylation is found in organisms from all kingdoms. Mammalian rRNA contains about 100 pseudouridines per ribosome, and tRNAs contain an average of 3 - 4 pseudouridines. While many eukaryotes possess the ability to degrade pseudouridine, mammals appear to have lost this ability, and pseudouridine is excreted in their urine.

Pseudouridine has been shown to serve as a source of uracil for a strain of Escherichia coli that is deficient in pyrimidine synthesis [PMID 4882030]. It was shown that pseudouridine was first phosphorylated by a kinase to pseudouridine 5'-phosphate [PMID 4334133], followed by hydrolysis to D-ribose 5-phosphate and uracil [PMID 4912525]. The genes encoding these two enzymes have been discovered in Escherichia coli UTI89, a uropathogenic strain [PMID 18591240]. The genes were cloned, and the enzymes were purified and characterized, conforming the proposed function.

Similar genes were found in the genomes of many bacteria and almost all eukaryotes [PMID 18591240].
